A KEGG organism pathway
Organism: Candidatus Puniceispirillum marinum (Prokaryotes > Bacteria > Alphaproteobacteria > Puniceispirillum)
Projected from a reference pathway through KEGG orthologs, so not all of it need apply to this organism.
Only part of this genome's gene assignments is listed here.

Reaction sequence 1
1) L-Serine <=> O-Acetyl-L-serine. L-Serine + Acetyl-CoA <=> O-Acetyl-L-serine + CoA (R00586, EC 2.3.1.30). Catalysed by serine O-acetyltransferase: SAR116_1024.
2) O-Acetyl-L-serine + Hydrogen sulfide => L-Cysteine. O-Acetyl-L-serine + Hydrogen sulfide <=> L-Cysteine + Acetate (R00897, EC 2.5.1.47). Catalysed by cysteine synthase: SAR116_0446.

Reaction sequence 2 (genes listed for only part of it)
1) L-Aspartate => 4-Phospho-L-aspartate. ATP + L-Aspartate <=> ADP + 4-Phospho-L-aspartate (R00480, EC 2.7.2.4). Catalysed by aspartate kinase: SAR116_1927.
2) 4-Phospho-L-aspartate => L-Aspartate 4-semialdehyde. L-Aspartate 4-semialdehyde + Orthophosphate + NADP+ <=> 4-Phospho-L-aspartate + NADPH + H+ (R02291, EC 1.2.1.11). Catalysed by aspartate-semialdehyde dehydrogenase: SAR116_1824.
3) L-Aspartate 4-semialdehyde <=> L-Homoserine. L-Homoserine + NAD+ <=> L-Aspartate 4-semialdehyde + NADH + H+ (R01773, EC 1.1.1.3). Catalysed by homoserine dehydrogenase: SAR116_0486. Alternatively: L-Homoserine + NADP+ <=> L-Aspartate 4-semialdehyde + NADPH + H+ (R01775, EC 1.1.1.3). Catalysed by homoserine dehydrogenase: SAR116_0486.
4) L-Homoserine <=> O-Succinyl-L-homoserine. Succinyl-CoA + L-Homoserine <=> CoA + O-Succinyl-L-homoserine (R01777, EC 2.3.1.46). Catalysed by homoserine O-acetyltransferase/O-succinyltransferase: SAR116_1729; homoserine O-succinyltransferase/O-acetyltransferase: SAR116_1336.
5) O-Succinyl-L-homoserine => L-Cystathionine. Reaction R03260.
6) From the product of step 3: L-Homoserine => O-Phospho-L-homoserine. Reaction R01771.
7) O-Phospho-L-homoserine => L-Cystathionine. Reaction R13363.
8) L-Cystathionine => L-Homocysteine. L-Cystathionine + H2O <=> L-Homocysteine + Ammonia + Pyruvate (R01286, EC 4.4.1.13). Catalysed by cysteine-S-conjugate beta-lyase: SAR116_2078; cysteine-S-conjugate beta-lyase: SAR116_0775.
9) L-Homocysteine => L-Methionine. 5-Methyltetrahydrofolate + L-Homocysteine <=> Tetrahydrofolate + L-Methionine (R00946, EC 2.1.1.13). Catalysed by 5-methyltetrahydrofolate--homocysteine methyltransferase: SAR116_1081, SAR116_1889. Alternatively: 5-Methyltetrahydropteroyltri-L-glutamate + L-Homocysteine <=> Tetrahydropteroyltri-L-glutamate + L-Methionine (R04405, EC 2.1.1.14). Catalysed by 5-methyltetrahydropteroyltriglutamate--homocysteine methyltransferase: SAR116_0051.

Reaction sequence 3 (genes listed for only part of it)
1) L-Methionine => S-Adenosyl-L-methionine. Orthophosphate + Diphosphate + S-Adenosyl-L-methionine <=> ATP + L-Methionine + H2O (R00177, EC 2.5.1.6). Catalysed by S-adenosylmethionine synthetase: SAR116_1585.
2) S-Adenosyl-L-methionine => S-Adenosyl-L-homocysteine. S-Adenosyl-L-methionine + DNA cytosine <=> S-Adenosyl-L-homocysteine + 5-Methylcytosine in DNA (R04858, EC 2.1.1.37). Catalysed by DNA (cytosine-5)-methyltransferase 1: SAR116_0388, SAR116_1301, SAR116_1359.
3) S-Adenosyl-L-homocysteine => L-Homocysteine. S-Adenosyl-L-homocysteine + H2O <=> Adenosine + L-Homocysteine (R00192, EC 3.13.2.1). Catalysed by adenosylhomocysteinase: SAR116_1264.
4) L-Serine + L-Homocysteine => L-Cystathionine. Reaction R01290.

Further reactions
- 5'-Methylthioadenosine => S-Methyl-5-thio-D-ribose 1-phosphate. 5'-Methylthioadenosine + Orthophosphate <=> Adenine + S-Methyl-5-thio-D-ribose 1-phosphate (R01402, EC 2.4.2.28). Catalysed by purine-nucleoside/S-methyl-5'-thioadenosine phosphorylase / adenosine deaminase: SAR116_2195.
- 4-Methylthio-2-oxobutanoic acid => L-Methionine. 4-Methylthio-2-oxobutanoic acid + L-Glutamate <=> L-Methionine + 2-Oxoglutarate (R07396, EC 2.6.1.57). Catalysed by aromatic-amino-acid transaminase: SAR116_0778.
- Methanethiol => L-Methionine. O-Acetyl-L-homoserine + Methanethiol <=> L-Methionine + Acetate (R00651, EC 2.5.1.49). Catalysed by O-acetylhomoserine (thiol)-lyase: SAR116_0495, SAR116_1177.
- L-Homoserine => O-Acetyl-L-homoserine. Acetyl-CoA + L-Homoserine <=> CoA + O-Acetyl-L-homoserine (R01776, EC 2.3.1.31). Catalysed by homoserine O-acetyltransferase/O-succinyltransferase: SAR116_1729; homoserine O-succinyltransferase/O-acetyltransferase: SAR116_1336.
- O-Acetyl-L-homoserine => L-Homocysteine. O-Acetyl-L-homoserine + Hydrogen sulfide <=> L-Homocysteine + Acetate (R01287, EC 2.5.1.49). Catalysed by O-acetylhomoserine (thiol)-lyase: SAR116_0495, SAR116_1177.
- O-Acetyl-L-homoserine => L-Homocysteine. O-Acetyl-L-homoserine + Thiosulfate + Thioredoxin + H+ <=> L-Homocysteine + Sulfite + Thioredoxin disulfide + Acetate (R02026). Catalysed by O-acetylhomoserine (thiol)-lyase: SAR116_0495, SAR116_1177.
- 2-Oxobutanoate <=> (S)-2-Aminobutanoate. (S)-2-Aminobutanoate + 2-Oxoglutarate <=> 2-Oxobutanoate + L-Glutamate (R10991, EC 2.6.1.42). Catalysed by branched-chain amino acid aminotransferase: SAR116_0958, SAR116_2206.
- (S)-2-Aminobutanoate => gamma-L-Glutamyl-L-2-aminobutyrate. ATP + L-Glutamate + (S)-2-Aminobutanoate <=> ADP + Orthophosphate + gamma-L-Glutamyl-L-2-aminobutyrate (R10993, EC 6.3.2.2). Catalysed by glutamate---cysteine ligase: SAR116_1123.
- O-Succinyl-L-homoserine => L-Homocysteine. O-Succinyl-L-homoserine + Hydrogen sulfide <=> L-Homocysteine + Succinate (R01288, EC 2.5.1.-). Catalysed by O-succinylhomoserine sulfhydrylase: SAR116_1552.
- L-Cysteine <=> Pyruvate. L-Cysteine + H2O <=> Hydrogen sulfide + Pyruvate + Ammonia (R00782, EC 4.4.1.13). Catalysed by cysteine-S-conjugate beta-lyase: SAR116_2078; cysteine-S-conjugate beta-lyase: SAR116_0775.
- 3-Sulfino-L-alanine => 3-Sulfinylpyruvate. 3-Sulfino-L-alanine + 2-Oxoglutarate <=> 3-Sulfinylpyruvate + L-Glutamate (R02619, EC 2.6.1.1). Catalysed by aspartate aminotransferase: SAR116_0974, SAR116_2214; aspartate aminotransferase: SAR116_0778.
- Mercaptopyruvate => Pyruvate. Mercaptopyruvate + Thioredoxin <=> Hydrogen sulfide + Pyruvate + Thioredoxin disulfide (R03105, EC 2.8.1.2). Catalysed by thiosulfate/3-mercaptopyruvate sulfurtransferase: SAR116_0447, SAR116_1454.
- L-Cysteine <=> Mercaptopyruvate. L-Cysteine + 2-Oxoglutarate <=> Mercaptopyruvate + Glutamate (R00896, EC 2.6.1.1). Catalysed by aspartate aminotransferase: SAR116_0974, SAR116_2214; aspartate aminotransferase: SAR116_0778.
- L-Cysteate <=> 3-Sulfopyruvate. L-Cysteate + 2-Oxoglutarate <=> 3-Sulfopyruvate + L-Glutamate (R02433, EC 2.6.1.1). Catalysed by aspartate aminotransferase: SAR116_0974, SAR116_2214; aspartate aminotransferase: SAR116_0778.
- L-Cysteate => HSO3- + Pyruvate. L-Cysteate + H2O <=> Pyruvate + HSO3- + Ammonia (R07634, EC 4.4.1.25). Catalysed by L-cysteate sulfo-lyase: SAR116_2240.
- L-Cystine => Thiocysteine. L-Cystine + H2O <=> Pyruvate + Ammonia + Thiocysteine (R02408, EC 4.4.1.13). Catalysed by cysteine-S-conjugate beta-lyase: SAR116_2078; cysteine-S-conjugate beta-lyase: SAR116_0775.
- O-Phospho-L-serine <=> 3-Phosphonooxypyruvate. O-Phospho-L-serine + 2-Oxoglutarate <=> 3-Phosphonooxypyruvate + L-Glutamate (R04173, EC 2.6.1.52). Catalysed by phosphoserine aminotransferase: SAR116_2306.
- 3-Phosphonooxypyruvate <=> 3-Phospho-D-glycerate. 3-Phospho-D-glycerate + NAD+ <=> 3-Phosphonooxypyruvate + NADH + H+ (R01513, EC 1.1.1.95). Catalysed by D-3-phosphoglycerate dehydrogenase / 2-oxoglutarate reductase: SAR116_1741, SAR116_2307.
- O-Phospho-L-serine => L-Cysteine. O-Phospho-L-serine + Hydrogen sulfide <=> L-Cysteine + Orthophosphate (R07274, EC 2.5.1.47). Catalysed by cysteine synthase: SAR116_0446.
- (2R)-3-Sulfolactate <=> 3-Sulfopyruvate. (2R)-3-Sulfolactate + NAD+ <=> 3-Sulfopyruvate + NADH + H+ (R07136, EC 1.1.1.37). Catalysed by malate dehydrogenase: SAR116_1831.
- D-Cysteate + H2O <=> Pyruvate + HSO3- + Ammonia (R13759). Catalysed by L-cysteate sulfo-lyase: SAR116_2240.

Name of this pathway: Cysteine and methionine metabolism - Candidatus Puniceispirillum marinum
KEGG pathway apb00270
Class: Metabolism > Amino acid metabolism

Modules complete in this genome
- Cysteine biosynthesis, serine => cysteine (M00021)
